# Redox homeostasis > tocopherol biosynthesis > tocopherol cyclase (VTE1/TC)

Organism: Chlamydomonas reinhardtii
Source: MapMan bin assignment (PLAZA 5.0)

Genes assigned to this bin (1):
- CHLRE_01g013801v5 (uncharacterized protein)

Identifier: 10.6.5
Parent bin: Redox homeostasis > tocopherol biosynthesis
